S-adenosyl-L-methionine biosynthesis in Hansenula anomala

Class: Amino-acid biosynthesis. Proteins placed by automatic annotation (unreviewed entries).

Sub-pathway: S-adenosyl-L-methionine from L-methionine
Step 1 of 1: methionine adenosyltransferase (EC 2.5.1.6). Genes: WICANDRAFT_63030 (A0A1E3P4X5)
  L-methionine + ATP + H2O = S-adenosyl-L-methionine + phosphate + diphosphate [RHEA:21080]
